# Liquorilactobacillus nagelii AGA58

Carbohydrate-active enzymes of this genome, by CAZy family (locus or protein name [GenBank protein]).
Taxonomy ID: 82688
Lineage: cellular organisms; Bacteria; Bacillati; Bacillota; Bacilli; Lactobacillales; Lactobacillaceae; Liquorilactobacillus
Glycoside Hydrolases (GH) in 27 proteins; GlycosylTransferases (GT) in 36 proteins; Carbohydrate Esterases (CE) in 2 proteins; Carbohydrate-Binding Modules (CBM) in 7 proteins

GH1
  J6864_00560 [ULQ49564.1]
  J6864_07030 [ULQ48738.1]
  J6864_06695 [ULQ48679.1]
  J6864_08445 [ULQ49000.1]
  J6864_06675 [ULQ50538.1]
GH8
  J6864_04440 [ULQ50279.1]
GH13
  J6864_09210 (TreC) [ULQ49126.1]
  J6864_10970 [ULQ49436.1]
  J6864_06130 [ULQ48571.1]
  J6864_04305 [ULQ50252.1]
GH25
  J6864_08865 [ULQ49067.1]
  J6864_08835 [ULQ49061.1]
  J6864_00835 [ULQ49615.1]
GH32
  J6864_10575 [ULQ49371.1]
  J6864_02530 [ULQ49935.1]
GH42
  J6864_04415 [ULQ50274.1]
GH53
  J6864_00830 [ULQ49614.1]
GH70
  J6864_02405 [ULQ49912.1]
GH73
  J6864_00820 [ULQ49612.1]
  J6864_05050 [ULQ50393.1]
GH73+CBM50+CBM50+CBM50+CBM50+CBM50+CBM50+CBM50
  J6864_03690 [ULQ50137.1]
GH126
  J6864_11110 (fragment) [ULQ49456.1]
GHnc
  J6864_08840 [ULQ49062.1]
  J6864_10670 [ULQ49387.1]
  J6864_01520 [ULQ49744.1]
GT2
  J6864_07310 [ULQ48791.1]
  J6864_06505 [ULQ48643.1]
  J6864_07285 [ULQ48786.1]
  J6864_10795 [ULQ49407.1]
  J6864_10790 [ULQ49406.1]
  J6864_07785 [ULQ48878.1]
  J6864_00810 [ULQ49610.1]
  J6864_04445 [ULQ50280.1]
  J6864_00840 [ULQ49616.1]
  J6864_01560 [ULQ49751.1]
  J6864_03580 [ULQ50116.1]
  J6864_04565 [ULQ50303.1]
GT4
  J6864_09850 [ULQ49246.1]
  J6864_06400 [ULQ48622.1]
  J6864_07790 [ULQ48879.1]
  J6864_10040 [ULQ49281.1]
  J6864_06405 [ULQ48623.1]
  J6864_06545 [ULQ48651.1]
GT5
  J6864_06985 (GlgA) [ULQ48731.1]
GT8
  J6864_10800 [ULQ49408.1]
  J6864_00660 [ULQ49583.1]
GT26
  J6864_10485 [ULQ50578.1]
GT28
  J6864_01640 (MurG) [ULQ49765.1]
GT32
  J6864_04570 [ULQ50304.1]
GT35
  J6864_06980 [ULQ48730.1]
GT51
  J6864_03320 [ULQ50069.1]
  J6864_02140 [ULQ49862.1]
GT111
  J6864_07805 [ULQ48882.1]
  J6864_00575 [ULQ49567.1]
GT113
  J6864_07795 [ULQ48880.1]
  J6864_04575 [ULQ50305.1]
GT119
  J6864_06010 [ULQ50533.1]
  J6864_02925 [ULQ50000.1]
GT122
  J6864_08845 [ULQ49063.1]
GT125
  J6864_01590 [ULQ49756.1]
  J6864_03665 [ULQ50133.1]
CE4
  J6864_01550 [ULQ49749.1]
CE9
  J6864_10495 (NagA) [ULQ50579.1]
CBM34+GH13
  J6864_06975 [ULQ48729.1]
CBM48+GH13
  J6864_07000 (GlgB) [ULQ50544.1]
CBM50
  J6864_00675 [ULQ49586.1]
  J6864_10845 [ULQ49416.1]
  J6864_06485 [ULQ48639.1]
CBM50+CBM50+CBM50
  J6864_10010 [ULQ49275.1]